Isoleucine, leucine, valine biosynthesis in Marinomonas algicola SM1966

Genome GCF_014805825.1 (Gammaproteobacteria); 11 of 11 orthologous groups present.

- IlvA, Threonine deaminase (COG1171; EC 4.3.1.19): IEZ33_RS02505 (WP_191602160.1, 510 aa)
  L-threonine = 2-oxobutanoate + NH4(+)
- IlvB, Acetolactate synthase large subunit (COG0028; EC 2.2.1.6): IEZ33_RS04960 (WP_191602599.1, 572 aa)
  2 pyruvate + H(+) = (2S)-2-acetolactate + CO2
- IlvH, Acetolactate synthase small subunit (COG0440; EC 2.2.1.6): IEZ33_RS04965 (WP_191602600.1, 163 aa)
  2 pyruvate + H(+) = (2S)-2-acetolactate + CO2
- IlvC, Ketol-acid reductoisomerase (COG0059; EC 1.1.1.86): IEZ33_RS09950 (WP_191599945.1, 491 aa)
  (1) (2R)-2,3-dihydroxy-3-methylbutanoate + NADP(+) = (2S)-2-acetolactate + NADPH + H(+). (2) (2R,3R)-2,3-dihydroxy-3-methylpentanoate + NADP(+) = (S)-2-ethyl-2-hydroxy-3-oxobutanoate + NADPH + H(+)
- IlvD, Dihydroxyacid dehydratase (COG0129; EC 4.2.1.9): IEZ33_RS01625 (WP_191601994.1, 578 aa), IEZ33_RS17430 (WP_191601277.1, 603 aa), IEZ33_RS17580 (WP_191601299.1, 614 aa)
  (2R)-2,3-dihydroxy-3-methylbutanoate = 3-methyl-2-oxobutanoate + H2O
- LeuA, Isopropylmalate synthase (COG0119; EC 2.3.3.13): IEZ33_RS01465 (WP_191601963.1, 303 aa), IEZ33_RS04095 (WP_206696903.1, 321 aa), IEZ33_RS09490 (WP_191603408.1, 557 aa)
  3-methyl-2-oxobutanoate + acetyl-CoA + H2O = (2S)-2-isopropylmalate + CoA + H(+)
- LeuC, 3-isopropylmalate dehydratase large subunit (COG0065; EC 4.2.1.33): IEZ33_RS09665 (WP_191603438.1, 475 aa)
  (2R,3S)-3-isopropylmalate = (2S)-2-isopropylmalate
- LeuD, 3-isopropylmalate dehydratase small subunit (COG0066; EC 4.2.1.33): IEZ33_RS09660 (WP_191603437.1, 215 aa)
  (2R,3S)-3-isopropylmalate = (2S)-2-isopropylmalate
- IlvE, Branched-chain amino acid aminotransferase (COG0115; EC 2.6.1.42): IEZ33_RS02855 (WP_191602226.1, 332 aa), IEZ33_RS09750 (WP_191603454.1, 267 aa), IEZ33_RS18610 (WP_191601479.1, 285 aa)
  L-leucine + 2-oxoglutarate = 4-methyl-2-oxopentanoate + L-glutamate
- AspB, Alanine aminotransferase (COG0436; EC 2.6.1.2): IEZ33_RS02415 (WP_191602147.1, 388 aa), IEZ33_RS04665 (WP_191602545.1, 400 aa)
  L-alanine + 2-oxoglutarate = pyruvate + L-glutamate
- TyrB, Aromatic amino acid transferase (COG1448; EC 2.6.1.57): IEZ33_RS02870 (WP_206696895.1, 393 aa), IEZ33_RS04975 (WP_191602602.1, 398 aa), IEZ33_RS19685 (WP_191601672.1, 399 aa)
  an aromatic L-alpha-amino acid + 2-oxoglutarate = an aromatic oxo-acid + L-glutamate
